Lipoprotein biosynthesis (signal peptide cleavage) in Vagococcus entomophilus

Class: Protein modification. Proteins placed by automatic annotation (unreviewed entries).

Other members. Genes: lspA (CBF30_02685, A0A430AJS2)
